Pyruvate fermentation to lactate in Dracunculus medinensis

Class: Fermentation. Proteins placed by automatic annotation (unreviewed entries).

Sub-pathway: (S)-lactate from pyruvate
Step 1 of 1: L-lactate dehydrogenase (EC 1.1.1.27). Genes: DME_LOCUS2325 (A0A0N4UKM1)
  (S)-lactate + NAD(+) = pyruvate + NADH + H(+) [RHEA:23444]
